Oxidative phosphorylation - Pseudotamlana carrageenivorans
KEGG pathway taj00190
Organism: Pseudotamlana carrageenivorans (Prokaryotes > Bacteria > Bacteroidota > Pseudotamlana)
The steps and any description are KEGG's general ones. This genome's genes are matched to them by orthology.
Class: Metabolism > Energy metabolism

Reactions
- Succinate + Quinone => Fumarate + Hydroquinone. Quinone + Succinate <=> Hydroquinone + Fumarate (R02164, EC 1.3.5.1). Catalysed by succinate dehydrogenase flavoprotein subunit: sdhA (C1A40_08940); succinate dehydrogenase iron-sulfur subunit: C1A40_08945; succinate dehydrogenase cytochrome b subunit: C1A40_08935.

Other genes on the map
- C1A40_09410: FAD-dependent oxidoreductase [K03885; EC 1.6.5.9]
- C1A40_12340: FAD-dependent oxidoreductase [K03885; EC 1.6.5.9]
- cyoE (C1A40_04915): protoheme IX farnesyltransferase [K02257; EC 2.5.1.141]
- C1A40_04905: cytochrome oxidase subunit III [K02276; EC 7.1.1.9]
- C1A40_04910: cytochrome oxidase subunit III [K02276; EC 7.1.1.9]
- C1A40_04975: cytochrome c oxidase subunit I [K02274; EC 7.1.1.9]
- C1A40_04980: cytochrome C oxidase subunit II [K02275; EC 7.1.1.9]
- C1A40_00160: heme A synthase [K02259; EC 1.17.99.9]
- C1A40_11685: cytochrome C oxidase Cbb3 [K15862; EC 7.1.1.9]
- C1A40_11680: CcoQ/FixQ family Cbb3-type cytochrome c oxidase assembly chaperone [K00407]
- C1A40_11675: cytochrome C oxidase subunit III [K00406]
- C1A40_17110: cytochrome ubiquinol oxidase subunit I [K00425; EC 7.1.1.7]
- C1A40_17115: cytochrome BD ubiquinol oxidase subunit II [K00426; EC 7.1.1.7]
- C1A40_06185: F0F1 ATP synthase subunit alpha [K02111; EC 7.1.2.2, 7.2.2.1]
- C1A40_07915: F0F1 ATP synthase subunit beta [K02112; EC 7.1.2.2, 7.2.2.1]
- atpG (C1A40_06180): ATP synthase F1 subunit gamma [K02115]
- atpH (C1A40_06190): ATP synthase F1 subunit delta [K02113]
- C1A40_07920: hypothetical protein [K02114]
- atpB (C1A40_06205): ATP synthase F0 subunit A [K02108]
- atpF (C1A40_06195): ATP synthase F0 subunit B [K02109]
- atpE (C1A40_06200): ATP synthase F0 subunit C [K02110]
- C1A40_17885: inorganic pyrophosphatase [K01507; EC 3.6.1.1]
- ppk1 (C1A40_15045): polyphosphate kinase 1 [K00937; EC 2.7.4.1]

Modules complete in this genome
- Cytochrome c oxidase, cbb3-type (M00156)
- Cytochrome c oxidase, prokaryotes (M00155)
- F-type ATPase, prokaryotes and chloroplasts (M00157)
